Pathway: Ribosome - Brachypodium distachyon (stiff brome)
KEGG pathway bdi03010
Organism: Brachypodium distachyon (stiff brome) (Eukaryotes > Plants > Monocots > Grass family)
The steps and any description are KEGG's general ones. This genome's genes are matched to them by orthology.
Class: Genetic Information Processing > Translation

[Genes]
  100838552: 18S ribosomal RNA [K01979]
  112269549: 18S ribosomal RNA [K01979]
  112269550: 18S ribosomal RNA [K01979]
  112269551: 18S ribosomal RNA [K01979]
  112269552: 18S ribosomal RNA [K01979]
  112269553: 18S ribosomal RNA [K01979]
  112269554: 18S ribosomal RNA [K01979]
  112269555: 18S ribosomal RNA [K01979]
  112269557: 18S ribosomal RNA [K01979]
  112269558: 18S ribosomal RNA [K01979]
  112269559: 18S ribosomal RNA [K01979]
  112269560: 18S ribosomal RNA [K01979]
  112269561: 18S ribosomal RNA [K01979]
  112269562: 18S ribosomal RNA [K01979]
  112269563: 18S ribosomal RNA [K01979]
  112269564: 18S ribosomal RNA [K01979]
  112269565: 18S ribosomal RNA [K01979]
  112269567: 18S ribosomal RNA [K01979]
  112269568: 18S ribosomal RNA [K01979]
  112269569: 18S ribosomal RNA [K01979]
  112269570: 18S ribosomal RNA [K01979]
  112269571: 18S ribosomal RNA [K01979]
  112269572: 18S ribosomal RNA [K01979]
  112269573: 18S ribosomal RNA [K01979]
  112270327: 18S ribosomal RNA [K01979]
  112272133: 18S ribosomal RNA [K01979]
  112269575: 28S ribosomal RNA [K01982]
  112269576: 28S ribosomal RNA [K01982]
  112269577: 28S ribosomal RNA [K01982]
  112269578: 28S ribosomal RNA [K01982]
  112269579: 28S ribosomal RNA [K01982]
  112269581: 28S ribosomal RNA [K01982]
  112269582: 28S ribosomal RNA [K01982]
  112269583: 28S ribosomal RNA [K01982]
  112269584: 28S ribosomal RNA [K01982]
  112269585: 28S ribosomal RNA [K01982]
  112269586: 28S ribosomal RNA [K01982]
  112269587: 28S ribosomal RNA [K01982]
  112269588: 28S ribosomal RNA [K01982]
  112269589: 28S ribosomal RNA [K01982]
  112269590: 28S ribosomal RNA [K01982]
  112269592: 28S ribosomal RNA [K01982]
  112269593: 28S ribosomal RNA [K01982]
  112269594: 28S ribosomal RNA [K01982]
  112269595: 28S ribosomal RNA [K01982]
  112269596: 28S ribosomal RNA [K01982]
  112269597: 28S ribosomal RNA [K01982]
  112269598: 28S ribosomal RNA [K01982]
  112269599: 28S ribosomal RNA [K01982]
  112269600: 28S ribosomal RNA [K01982]
  112269602: 28S ribosomal RNA [K01982]
  112268973: 5S ribosomal RNA [K01981]
  112268974: 5S ribosomal RNA [K01981]
  112268975: 5S ribosomal RNA [K01981]
  112268976: 5S ribosomal RNA [K01981]
  112268977: 5S ribosomal RNA [K01981]
  112268978: 5S ribosomal RNA [K01981]
  112268979: 5S ribosomal RNA [K01981]
  112268980: 5S ribosomal RNA [K01981]
  112268981: 5S ribosomal RNA [K01981]
  112268982: 5S ribosomal RNA [K01981]
  112268983: 5S ribosomal RNA [K01981]
  112268984: 5S ribosomal RNA [K01981]
  112268985: 5S ribosomal RNA [K01981]
  112268986: 5S ribosomal RNA [K01981]
  112268987: 5S ribosomal RNA [K01981]
  112268988: 5S ribosomal RNA [K01981]
  112268989: 5S ribosomal RNA [K01981]
  112268990: 5S ribosomal RNA [K01981]
  112268991: 5S ribosomal RNA [K01981]
  112268992: 5S ribosomal RNA [K01981]
  112268993: 5S ribosomal RNA [K01981]
  112268994: 5S ribosomal RNA [K01981]
  112268995: 5S ribosomal RNA [K01981]
  112268996: 5S ribosomal RNA [K01981]
  112268997: 5S ribosomal RNA [K01981]
  112268998: 5S ribosomal RNA [K01981]
  112269001: 5S ribosomal RNA [K01981]
  112269012: 5S ribosomal RNA [K01981]
  112269022: 5S ribosomal RNA [K01981]
  112269033: 5S ribosomal RNA [K01981]
  112269044: 5S ribosomal RNA [K01981]
  112269055: 5S ribosomal RNA [K01981]
  112269066: 5S ribosomal RNA [K01981]
  112269076: 5S ribosomal RNA [K01981]
  112269078: 5S ribosomal RNA [K01981]
  112269079: 5S ribosomal RNA [K01981]
  112269080: 5S ribosomal RNA [K01981]
  112269081: 5S ribosomal RNA [K01981]
  112269082: 5S ribosomal RNA [K01981]
  112269083: 5S ribosomal RNA [K01981]
  112269084: 5S ribosomal RNA [K01981]
  112269085: 5S ribosomal RNA [K01981]
  112269086: 5S ribosomal RNA [K01981]
  112269087: 5S ribosomal RNA [K01981]
  112269088: 5S ribosomal RNA [K01981]
  112269089: 5S ribosomal RNA [K01981]
  112269090: 5S ribosomal RNA [K01981]
  112269091: 5S ribosomal RNA [K01981]
  112269092: 5S ribosomal RNA [K01981]
  112269093: 5S ribosomal RNA [K01981]
  112269094: 5S ribosomal RNA [K01981]
  112269095: 5S ribosomal RNA [K01981]
  112269096: 5S ribosomal RNA [K01981]
  112269097: 5S ribosomal RNA [K01981]
  112269098: 5S ribosomal RNA [K01981]
  112269099: 5S ribosomal RNA [K01981]
  112269100: 5S ribosomal RNA [K01981]
  112269101: 5S ribosomal RNA [K01981]
  112269102: 5S ribosomal RNA [K01981]
  112269103: 5S ribosomal RNA [K01981]
  112269104: 5S ribosomal RNA [K01981]
  112269105: 5S ribosomal RNA [K01981]
  112269106: 5S ribosomal RNA [K01981]
  112269107: 5S ribosomal RNA [K01981]
  112269108: 5S ribosomal RNA [K01981]
  112269109: 5S ribosomal RNA [K01981]
  112269110: 5S ribosomal RNA [K01981]
  112269111: 5S ribosomal RNA [K01981]
  112269112: 5S ribosomal RNA [K01981]
  112269113: 5S ribosomal RNA [K01981]
  112269114: 5S ribosomal RNA [K01981]
  112269115: 5S ribosomal RNA [K01981]
  112269116: 5S ribosomal RNA [K01981]
  112270223: 5S ribosomal RNA [K01981]
  112269540: 5.8S ribosomal RNA [K01986]
  112269546: 5.8S ribosomal RNA [K01986]
  112269556: 5.8S ribosomal RNA [K01986]
  112269566: 5.8S ribosomal RNA [K01986]
  112269574: 5.8S ribosomal RNA [K01986]
  112269580: 5.8S ribosomal RNA [K01986]
  112269591: 5.8S ribosomal RNA [K01986]
  112269601: 5.8S ribosomal RNA [K01986]
  112269603: 5.8S ribosomal RNA [K01986]
  112269604: 5.8S ribosomal RNA [K01986]
  112269605: 5.8S ribosomal RNA [K01986]
  112269606: 5.8S ribosomal RNA [K01986]
  112269607: 5.8S ribosomal RNA [K01986]
  112269608: 5.8S ribosomal RNA [K01986]
  112269609: 5.8S ribosomal RNA [K01986]
  112269610: 5.8S ribosomal RNA [K01986]
  112269611: 5.8S ribosomal RNA [K01986]
  112269612: 5.8S ribosomal RNA [K01986]
  112269613: 5.8S ribosomal RNA [K01986]
  112269614: 5.8S ribosomal RNA [K01986]
  112269615: 5.8S ribosomal RNA [K01986]
  112269616: 5.8S ribosomal RNA [K01986]
  112269617: 5.8S ribosomal RNA [K01986]
  112269618: 5.8S ribosomal RNA [K01986]
  112269619: 5.8S ribosomal RNA [K01986]
  112269626: 5.8S ribosomal RNA [K01986]
  112269637: 5.8S ribosomal RNA [K01986]
  112272064: 5.8S ribosomal RNA [K01986]
  BrdiC_r001 (6439810): 16S ribosomal RNA [K26195]
  BrdiC_r008 (6439890): 16S ribosomal RNA [K01979, K26195]
  BrdiC_r002 (6439784): 23S ribosomal RNA [K26196]
  BrdiC_r007 (6439831): 23S ribosomal RNA [K01982, K26196]
  BrdiC_r004 (6439802): 5S ribosomal RNA [K01981, K28351]
  BrdiC_r005 (6439855): 5S ribosomal RNA [K01981, K28351]
  BrdiC_r003 (6439801): 4.5S ribosomal RNA [K01984]
  BrdiC_r006 (6439830): 4.5S ribosomal RNA [K01984]
  100821789: 40S ribosomal protein Sa-2 [K02998]
  100832279: 40S ribosomal protein SA [K02998]
  100839630: 40S ribosomal protein SA [K02998]
  100841610: 40S ribosomal protein Sa-2 [K02998]
  100822310: 40S ribosomal protein S2-3 [K02981]
  100833918: 40S ribosomal protein S2-4 [K02981]
  100829722: 40S ribosomal protein S3-3 [K02985]
  100845739: 40S ribosomal protein S3-3 [K02985]
  100826559: 40S ribosomal protein S3a [K02984]
  100830248: 40S ribosomal protein S3a [K02984]
  100838833: 40S ribosomal protein S3a [K02984]
  104582446: 40S ribosomal protein S3a [K02984]
  100846406: 40S ribosomal protein S4 [K02987]
  100821763: 40S ribosomal protein S5 [K02989]
  100833689: 40S ribosomal protein S5 [K02989]
  100822365: 40S ribosomal protein S6 [K02991]
  106865870: 40S ribosomal protein S6 [K02991]
  100822161: 40S ribosomal protein S7 [K02993]
  100828110: 40S ribosomal protein S7 [K02993]
  100832177: 40S ribosomal protein S8 [K02995]
  100842054: 40S ribosomal protein S8 isoform X1 [K02995]
  100832181: 40S ribosomal protein S9-2 [K02997]
  100832267: 40S ribosomal protein S9-2 [K02997]
  100834772: 40S ribosomal protein S9-2 [K02997]
  100842688: 40S ribosomal protein S9-2 [K02997]
  100825191: 40S ribosomal protein S10-1 [K02947]
  100828552: 40S ribosomal protein S10-1 [K02947]
  100830752: 40S ribosomal protein S10-1 [K02947]
  100824210: 40S ribosomal protein S11 [K02949]
  100832014: 40S ribosomal protein S11 [K02949]
  100834521: 40S ribosomal protein S11 [K02949]
  100823604: 40S ribosomal protein S12 [K02951]
  100839439: 40S ribosomal protein S12 [K02951]
  100825183: 40S ribosomal protein S13-1 [K02953]
  100839929: 40S ribosomal protein S13 [K02953]
  100840839: 40S ribosomal protein S13 [K02953]
  100838855: 40S ribosomal protein S14 [K02955]
  100839846: 40S ribosomal protein S14 [K02955]
  100842625: 40S ribosomal protein S14 [K02955]
  100829629: 40S ribosomal protein S15 [K02958]
  100836895: 40S ribosomal protein S15 [K02958]
  100837164: 40S ribosomal protein S15 [K02958]
  100834685: 40S ribosomal protein S15a-5 [K02957]
  100837176: 40S ribosomal protein S15a-1 [K02957]
  100837242: 40S ribosomal protein S15a-1 [K02957]
  100841318: 40S ribosomal protein S15a-5 [K02957]
  100822284: 40S ribosomal protein S16 [K02960]
  100835886: 40S ribosomal protein S16 [K02960]
  100846322: 40S ribosomal protein S17-2 [K02962]
  100828019: 40S ribosomal protein S18 [K02964]
  100844498: 40S ribosomal protein S18 [K02964]
  100824530: 40S ribosomal protein S19 isoform X1 [K02966]
  100831550: 40S ribosomal protein S19 [K02966]
  100834415: 40S ribosomal protein S19 [K02966]
  100838410: 40S ribosomal protein S20 [K02969]
  100837758: 40S ribosomal protein S21 [K02971]
  100840852: 40S ribosomal protein S21 [K02971]
  100832317: 40S ribosomal protein S23 [K02973]
  100832951: 40S ribosomal protein S23 [K02973]
  100833592: 40S ribosomal protein S24-1 [K02974]
  100846487: 40S ribosomal protein S24-1 [K02974]
  100827698: 40S ribosomal protein S25-2 [K02975]
  100829243: 40S ribosomal protein S25-2 [K02975]
  100833253: 40S ribosomal protein S25-2 [K02975]
  100834999: 40S ribosomal protein S26 [K02976]
  100842631: 40S ribosomal protein S26 [K02976]
  100839931: 40S ribosomal protein S27 [K02978]
  100843921: 40S ribosomal protein S27 [K02978]
  100822760: ubiquitin-40S ribosomal protein S27a-1 [K02977]
  100824378: ubiquitin-40S ribosomal protein S27a [K02977]
  100831343: ubiquitin-40S ribosomal protein S27a [K02977]
  100831273: 40S ribosomal protein S28 [K02979]
  100831455: 40S ribosomal protein S28 isoform X2 [K02979]
  104584494: 40S ribosomal protein S28 [K02979]
  106865732: 40S ribosomal protein S29 [K02980]
  106866596: 40S ribosomal protein S29 [K02980]
  106866610: 40S ribosomal protein S29 [K02980]
  100840195: 40S ribosomal protein S30 [K02983]
  100846307: 40S ribosomal protein S30 [K02983]
  100836449: guanine nucleotide-binding protein subunit beta-like protein A [K14753]
  100844071: guanine nucleotide-binding protein subunit beta-like protein A [K14753]
  100823611: 30S ribosomal protein S1, chloroplastic [K02945]
  100830014: uncharacterized protein LOC100830014 isoform X5 [K02945]
  100833069: uncharacterized protein LOC100833069 [K02945]
  rps2 (6439795): ribosomal protein S2 [K02967]
  rps3 (6439840): ribosomal protein S3 [K02982]
  rps4 (6439771): ribosomal protein S4 [K02986]
  100830533: zinc finger CCCH domain-containing protein 13 [K02988]
  100841719: uncharacterized protein LOC100841719 [K02988]
  100828463: 30S ribosomal protein S6 alpha, chloroplastic [K02990]
  100840407: uncharacterized protein LOC100840407 [K02990]
  104581786: uncharacterized protein LOC104581786 [K02992]
  rps7 (6439812): ribosomal protein S7 [K02992]
  rps7 (6439826): ribosomal protein S7 [K02992]
  rps8 (6439857): ribosomal protein S8 [K02994]
  100832075: 30S ribosomal protein S9, chloroplastic [K02996]
  100824046: 40S ribosomal protein S10, mitochondrial [K02946]
  100836589: cyanelle 30S ribosomal protein S10 isoform X2 [K02946]
  rps11 (6439841): ribosomal protein S11 [K02948]
  106865722: uncharacterized protein LOC106865722 [K02950]
  rps12 (6439783): ribosomal protein S12 [K02950]
  rps12 (6439811): ribosomal protein S12 [K02950]
  100833335: 30S ribosomal protein S13, chloroplastic [K02952]
  rps14 (6439772): ribosomal protein S14 [K02954]
  rps15 (6439806): ribosomal protein S15 [K02956]
  rps15 (6439894): ribosomal protein S15 [K02956]
  100834253: 30S ribosomal protein S16-2, chloroplastic/mitochondrial [K02959]
  rps16 (6439809): ribosomal protein S16 [K02959]
  100841573: uncharacterized protein LOC100841573 [K02961]
  100845152: 30S ribosomal protein S17, chloroplastic [K02961]
  rps18 (6439775): ribosomal protein S18 [K02963]
  rps19 (6439818): ribosomal protein S19 [K02965]
  rps19 (6439881): ribosomal protein S19 [K02965]
  100837078: 30S ribosomal protein S20, chloroplastic [K02968]
  100840582: uncharacterized protein LOC100840582 [K02970]
  100844027: uncharacterized protein LOC100844027 [K17402]
  100839328: uncharacterized protein LOC100839328 [K17408]
  100828192: uncharacterized protein LOC100828192 [K17411]
  100829720: disheveled-associated activator of morphogenesis 2 [K17413]
  100839681: uncharacterized protein LOC100839681 [K27351]
  100825966: 30S ribosomal protein 2, chloroplastic [K28431]
  100822916: 30S ribosomal protein 3, chloroplastic [K19032]
  100821448: 30S ribosomal protein S31, mitochondrial [K19033]
  100830295: 30S ribosomal protein S31, chloroplastic [K19033]
  100843702: 60S ribosomal protein L3 [K02925]
  100835137: 60S ribosomal protein L4-1 [K02930]
  100845116: 60S ribosomal protein L4-1 [K02930]
  100833119: 60S ribosomal protein L5-1 [K02932]
  100839369: 60S ribosomal protein L5-1 [K02932]
  100839469: 60S ribosomal protein L5-1 [K02932]
  100823288: 60S ribosomal protein L6-3 [K02934]
  100836469: 60S ribosomal protein L6 [K02934]
  100829357: 60S ribosomal protein L7-2 [K02937]
  100829822: 60S ribosomal protein L7-2 [K02937]
  100845883: 60S ribosomal protein L7-2 [K02937]
  100844931: 60S ribosomal protein L7a-1 [K02936]
  100845456: 60S ribosomal protein L7a-1 [K02936]
  100835896: 60S ribosomal protein L8 [K02938]
  100843101: 60S ribosomal protein L8 [K02938]
  100833190: 60S ribosomal protein L9 [K02940]
  100834080: 60S ribosomal protein L9 [K02940]
  100845011: 60S ribosomal protein L9 [K02940]
  100823401: 60S ribosomal protein L10-1 [K02866]
  100834597: 60S ribosomal protein L10-2 isoform X1 [K02866]
  100840282: 60S ribosomal protein L10 [K02866]
  100824924: 60S ribosomal protein L10a [K02865]
  100828339: 60S ribosomal protein L10a [K02865]
  100840807: 60S ribosomal protein L10a-1 [K02865]
  100822639: 60S ribosomal protein L11 [K02868]
  100829607: 60S ribosomal protein L11 [K02868]
  100843642: 60S ribosomal protein L11 [K02868]
  100839364: 60S ribosomal protein L12-3 [K02870]
  100839822: 60S ribosomal protein L12-3 [K02870]
  100825017: 60S ribosomal protein L13-1 [K02873]
  100830340: 60S ribosomal protein L13-1 [K02873]
  100845636: 60S ribosomal protein L13a-4 [K02872]
  100846133: 60S ribosomal protein L13a-4 [K02872]
  100830457: 60S ribosomal protein L14-1 [K02875]
  100839660: 60S ribosomal protein L14-1 [K02875]
  100821379: 60S ribosomal protein L15-2 [K02877]
  100824102: 60S ribosomal protein L15-2 [K02877]
  100842261: 60S ribosomal protein L17-2 [K02880]
  100843393: 60S ribosomal protein L17-1 [K02880]
  100832221: 60S ribosomal protein L18-3 [K02883]
  100840309: 60S ribosomal protein L18-2 [K02883]
  104581783: 60S ribosomal protein L18-2 [K02883]
  100825205: 60S ribosomal protein L18a isoform X1 [K02882]
  100839514: 60S ribosomal protein L18a [K02882]
  100846400: 60S ribosomal protein L18a [K02882]
  104582589: 60S ribosomal protein L18a-like protein [K02882]
  100821238: 60S ribosomal protein L19-3 isoform X2 [K02885]
  100831315: 60S ribosomal protein L19-1 [K02885]
  100828513: 60S ribosomal protein L21-1 [K02889]
  100836076: 60S ribosomal protein L21-1 [K02889]
  100833661: 60S ribosomal protein L22-2 [K02891]
  100844501: 60S ribosomal protein L22-2 [K02891]
  100826448: 60S ribosomal protein L23 [K02894]
  100829924: 60S ribosomal protein L23 [K02894]
  100838831: 60S ribosomal protein L23 [K02894]
  100823942: 60S ribosomal protein L23A [K02893]
  100840552: 60S ribosomal protein L23A [K02893]
  100825634: 60S ribosomal protein L24 [K02896]
  100825894: 60S ribosomal protein L24 [K02896]
  100826075: probable ribosome biogenesis protein RLP24 [K02896]
  100830511: probable ribosome biogenesis protein RLP24 [K02896]
  100832938: 60S ribosomal protein L24 [K02896]
  100826639: 60S ribosomal protein L26-1 [K02898]
  100826008: 60S ribosomal protein L27-3 [K02901]
  100830392: 60S ribosomal protein L27a-3 [K02900]
  100834832: 60S ribosomal protein L27a-3 [K02900]
  100823569: 60S ribosomal protein L28-1 [K02903]
  100839094: 60S ribosomal protein L28-1 [K02903]
  100838587: 60S ribosomal protein L29-1 [K02905]
  100846456: 60S ribosomal protein L29-1 [K02905]
  100822633: 60S ribosomal protein L30 [K02908]
  100824364: 60S ribosomal protein L30 [K02908]
  100840616: 60S ribosomal protein L30 [K02908]
  100838792: 60S ribosomal protein L31 [K02910]
  100845317: 60S ribosomal protein L31 [K02910]
  100837015: 60S ribosomal protein L32-1 [K02912]
  100837622: 60S ribosomal protein L32-1 [K02912]
  100837803: 60S ribosomal protein L32-1 [K02912]
  100838317: 60S ribosomal protein L32-1 [K02912]
  100837098: 60S ribosomal protein L34 [K02915]
  100839722: 60S ribosomal protein L34 [K02915]
  100840028: 60S ribosomal protein L34 [K02915]
  100820930: 60S ribosomal protein L35-2 [K02918]
  100824864: 60S ribosomal protein L35-4 [K02918]
  100826139: 60S ribosomal protein L35a-1 [K02917]
  100832242: 60S ribosomal protein L35a-1 [K02917]
  100843853: 60S ribosomal protein L35a-1 [K02917]
  100846452: 60S ribosomal protein L35a-1 [K02917]
  100835084: 60S ribosomal protein L36-3 [K02920]
  100840421: 60S ribosomal protein L36-3 [K02920]
  100842116: 60S ribosomal protein L36-3 [K02920]
  100827072: 60S ribosomal protein L37-3 [K02922]
  100831650: 60S ribosomal protein L37-2 [K02922]
  100831339: 60S ribosomal protein L37a-1 [K02921]
  100838292: 60S ribosomal protein L37a-1 [K02921]
  100827860: 60S ribosomal protein L38 [K02923]
  100830442: 60S ribosomal protein L38 [K02923]
  100827493: 60S ribosomal protein L39 [K02924]
  100829077: 60S ribosomal protein L39 isoform X2 [K02924]
  100840840: 60S ribosomal protein L39 [K02924]
  100822846: ubiquitin [K02927]
  100828943: ubiquitin-60S ribosomal protein L40-2 isoform X2 [K02927]
  100828983: ubiquitin-60S ribosomal protein L40 [K02927]
  100835265: ubiquitin-60S ribosomal protein L40-2 [K02927]
  100837381: ubiquitin [K02927]
  100840812: ubiquitin [K02927]
  104582565: ubiquitin [K02927]
  100843847: 60S ribosomal protein L36a [K02929]
  100844347: 60S ribosomal protein L36a [K02929]
  100835745: 60S acidic ribosomal protein P0 [K02941]
  104583534: 60S acidic ribosomal protein P0 [K02941]
  100839013: 60S acidic ribosomal protein P1 [K02942]
  100833754: 60S acidic ribosomal protein P2A [K02943]
  100838935: 60S acidic ribosomal protein P2A [K02943]
  100839242: 60S acidic ribosomal protein P2A [K02943]
  100841041: 60S acidic ribosomal protein P2A [K02943]
  100844972: 60S acidic ribosomal protein P2B [K02943]
  104581254: 60S acidic ribosomal protein P2A [K02943]
  100846076: 60S acidic ribosomal protein P3 [K02942, K28397]
  100842737: 50S ribosomal protein L1, chloroplastic [K02863]
  112270107: uncharacterized protein LOC112270107 [K02886]
  rpl2 (6439799): ribosomal protein L2 [K02886]
  rpl2 (6439900): ribosomal protein L2 [K02886]
  100828783: 50S ribosomal protein L3-2, chloroplastic [K02906]
  100835651: 50S ribosomal protein L3, chloroplastic [K02906]
  100828027: uncharacterized protein LOC100828027 [K02926]
  100845528: 50S ribosomal protein L4, chloroplastic [K02926]
  100837519: 50S ribosomal protein L5, chloroplastic [K02931]
  100831674: 50S ribosomal protein L6, chloroplastic [K02933]
  100838346: uncharacterized protein LOC100838346 [K02933]
  106866832: uncharacterized protein LOC106866832 isoform X2 [K02933]
  100822985: uncharacterized protein LOC100822985 [K02939]
  100845905: 50S ribosomal protein L9, chloroplastic [K02939]
  100829194: 50S ribosomal protein L10, chloroplastic [K02864]
  100840045: 50S ribosomal protein L10, chloroplastic [K02864]
  100829116: uncharacterized protein LOC100829116 [K02867]
  100836386: 54S ribosomal protein L19, mitochondrial [K02867]
  100841775: 50S ribosomal protein L11, chloroplastic [K02867]
  100834104: uncharacterized protein LOC100834104 [K02935]
  100837964: uncharacterized protein LOC100837964 [K02935]
  100839005: uncharacterized protein LOC100839005 [K02935]
  100846704: 50S ribosomal protein L12-1, chloroplastic [K02935]
  100846766: uncharacterized protein LOC100846766 [K02935]
  100822076: uncharacterized protein LOC100822076 [K02871]
  100835720: 50S ribosomal protein L13, chloroplastic [K02871]
  100827819: 50S ribosomal protein HLP, mitochondrial [K02874]
  100833072: 50S ribosomal protein HLP, mitochondrial isoform X2 [K02874]
  rpl14 (6439838): ribosomal protein L14 [K02874]
  100827203: 50S ribosomal protein L15, chloroplastic [K02876]
  100828109: uncharacterized protein LOC100828109 [K02876]
  rpl16 (6439839): ribosomal protein L16 [K02878]
  100839075: uncharacterized protein LOC100839075 [K02879]
  100841328: uncharacterized protein LOC100841328 [K02879]
  100843749: 50S ribosomal protein L17, chloroplastic [K02879]
  100822205: 50S ribosomal protein L18, chloroplastic [K02881]
  100829705: uncharacterized protein LOC100829705 [K02881]
  104583673: uncharacterized protein LOC104583673 [K02881]
  100842552: 50S ribosomal protein L19-2, chloroplastic [K02884]
  100841435: uncharacterized protein LOC100841435 [K02887]
  100843048: uncharacterized protein LOC100843048 [K02887]
  rpl20 (6439776): ribosomal protein L20 [K02887]
  100829900: 50S ribosomal protein L21, mitochondrial [K02888]
  100839612: 50S ribosomal protein L21, chloroplastic [K02888]
  100829255: uncharacterized protein LOC100829255 [K02890]
  100833607: 39S ribosomal protein L22, mitochondrial [K02890]
  rpl22 (6439880): ribosomal protein L22 [K02890]
  100826794: uncharacterized protein LOC100826794 [K02892]
  rpl23 (6439804): ribosomal protein L23 [K02892]
  rpl23 (6439885): ribosomal protein L23 [K02892]
  100821284: 50S ribosomal protein L24, chloroplastic [K02895]
  100842078: uncharacterized protein LOC100842078 [K02895]
  100829366: uncharacterized protein LOC100829366 [K02897]
  100833390: uncharacterized protein LOC100833390 [K02897]
  100827049: 50S ribosomal protein L27, chloroplastic [K02899]
  100846430: uncharacterized protein LOC100846430 [K02899]
  100831317: 54S ribosomal protein L24, mitochondrial [K02902]
  100822960: 50S ribosomal protein L29, chloroplastic [K02904]
  100845563: uncharacterized protein LOC100845563 [K02907]
  100845083: uncharacterized protein LOC100845083 [K02909]
  100827106: uncharacterized protein LOC100827106 [K02911]
  rpl32 (6439790): ribosomal protein L32 [K02911]
  100827677: uncharacterized protein LOC100827677 [K02913]
  rpl33 (6439774): ribosomal protein L33 [K02913]
  100840312: uncharacterized protein LOC100840312 [K02914]
  100840922: 50S ribosomal protein L34, chloroplastic [K02914]
  100845574: 50S ribosomal protein L34, chloroplastic [K02914]
  100839673: 50S ribosomal protein L35, chloroplastic [K02916]
  100830805: uncharacterized protein LOC100830805 [K02919]
  rpl36 (6439842): ribosomal protein L36 [K02919]
  100830849: 39S ribosomal protein L41-A, mitochondrial [K17422]
  100821546: 54S ribosomal protein L51, mitochondrial [K17424]
  100837234: 39S ribosomal protein L45, mitochondrial isoform X1 [K17426]
  100822103: 39S ribosomal protein L46, mitochondrial [K17427]
  100823602: 39S ribosomal protein L47, mitochondrial [K17428]
  100846930: uncharacterized protein LOC100846930 [K17434]
  100844625: 54S ribosomal protein L37, mitochondrial [K17435]
  100839553: peptidyl-tRNA hydrolase ICT1, mitochondrial [K15033; EC 3.1.1.29]
  100845895: 50S ribosomal protein 5, chloroplastic [K19034]
  100842486: 50S ribosomal protein 6, chloroplastic [K19035]
